Biotin biosynthesis in Prosthecochloris marina

Class: Cofactor biosynthesis. Proteins placed by automatic annotation (unreviewed entries).

Sub-pathway: 7,8-diaminononanoate from 8-amino-7-oxononanoate (SAM route)
Step 1 of 1: adenosylmethionine--8-amino-7-oxononanoate transaminase (EC 2.6.1.62). Genes: bioA (CR164_06065, A0A317TAB7)
  (8S)-8-amino-7-oxononanoate + S-adenosyl-L-methionine = S-adenosyl-4-methylsulfanyl-2-oxobutanoate + (7R,8S)-7,8-diammoniononanoate [RHEA:16861]

Sub-pathway: biotin from 7,8-diaminononanoate
Step 1 of 2: dethiobiotin synthase (EC 6.3.3.3). Genes: bioD (CR164_06070, A0A317T9V1)
  (7R,8S)-7,8-diammoniononanoate + CO2 + ATP = (4R,5S)-dethiobiotin + ADP + phosphate + 3 H(+) [RHEA:15805]
  (7R,8S)-8-amino-7-(carboxyamino)nonanoate + ATP = (4R,5S)-dethiobiotin + ADP + phosphate + H(+) [RHEA:63684]
Step 2 of 2: biotin synthase (EC 2.8.1.6). Genes: bioB (CR164_06090, A0A317TAB3)
  (4R,5S)-dethiobiotin + (sulfur carrier)-SH + 2 reduced [2Fe-2S]-[ferredoxin] + 2 S-adenosyl-L-methionine = (sulfur carrier)-H + biotin + 2 5'-deoxyadenosine + 2 L-methionine + 2 oxidized [2Fe-2S]-[ferredoxin] [RHEA:22060]

Not placed at a step:
Member: malonyl-[acyl-carrier protein] O-methyltransferase (EC 2.1.1.197). Genes: bioC (CR164_06075, A0A317T7P7)
  malonyl-[ACP] + S-adenosyl-L-methionine = malonyl-[ACP] methyl ester + S-adenosyl-L-homocysteine [RHEA:17105]
